# C5-Branched dibasic acid metabolism - Caldanaerobacter subterraneus subsp. tengcongensis
KEGG pathway tte00660
Organism: Caldanaerobacter subterraneus subsp. tengcongensis (Prokaryotes > Bacteria > Clostridia > Caldanaerobacter)
Genes are placed on KEGG's reference pathway by orthology. The organism may not use every step.
Class: Metabolism > Carbohydrate metabolism

Isoleucine biosynthesis, pyruvate => 2-oxobutanoate (module M00535, partly present)
(1) Pyruvate => (R)-2-Methylmalate. Reaction R07399. No gene is listed for this step.
(2) (R)-2-Methylmalate <=> 2-Methylmaleate. (R)-2-Methylmalate <=> 2-Methylmaleate + H2O (R03896, EC 4.2.1.35). Catalysed by 3-isopropylmalate/(R)-2-methylmalate dehydratase large subunit: LeuC (TTE0017); 3-isopropylmalate/(R)-2-methylmalate dehydratase small subunit: LeuD (TTE0018).
(3) 2-Methylmaleate <=> D-erythro-3-Methylmalate. 2-Methylmaleate + H2O <=> D-erythro-3-Methylmalate (R03898, EC 4.2.1.35). Catalysed by 3-isopropylmalate/(R)-2-methylmalate dehydratase large subunit: LeuC; 3-isopropylmalate/(R)-2-methylmalate dehydratase small subunit: LeuD.
(4) D-erythro-3-Methylmalate <=> 2-Oxobutanoate. 2-Oxobutanoate + CO2 + NADH + H+ <=> D-erythro-3-Methylmalate + NAD+ (R00994, EC 1.1.1.85). Catalysed by 3-isopropylmalate dehydrogenase: LeuB (TTE0019).

Further reactions
  Pyruvate => (S)-2-Acetolactate. (S)-2-Acetolactate + CO2 <=> 2 Pyruvate (R00226, EC 2.2.1.6). Catalysed by acetolactate synthase I/II/III large subunit: IlvB (TTE0021); acetolactate synthase I/III small subunit: IlvH (TTE0014).

Compounds on the reference map, across all species
Pyruvate; Acetyl-CoA; L-Glutamate; 2-Oxoglutarate; Acetate; Glyoxylate; Propanoyl-CoA; 2-Oxobutanoate; cis-Aconitate; Itaconate; Itaconyl-CoA; 4-Methylene-L-glutamate; (R)-Acetoin; (3S)-Citramalyl-CoA; 4-Methylene-L-glutamine; Mesaconate; 2-Methylmaleate; trans-Aconitate; (R)-2-Methylmalate; (S)-2-Methylmalate; 2-Hydroxyglutarate; Propanoyl phosphate; L-threo-3-Methylaspartate; (S)-2-Acetolactate; L-erythro-3-Methylmalyl-CoA; 2-Methylfumaryl-CoA; L-threo-3-Methylmalate; Methyloxaloacetate; D-threo-3-Methylmalate; D-erythro-3-Methylmalate; Parapyruvate; 4-Hydroxy-4-methylglutamate; 4-Methylene-2-oxoglutarate; 4-Methyl-L-glutamate; 2-Hydroxyparaconate

Related pathways
  Glycolysis / Gluconeogenesis; Citrate cycle (TCA cycle); Alanine, aspartate and glutamate metabolism; Valine, leucine and isoleucine biosynthesis; Pyruvate metabolism; Propanoate metabolism; Nicotinate and nicotinamide metabolism
